Organism: Acetomicrobium mobile DSM 13181. Proteins placed by automatic annotation (unreviewed entries).

Sub-pathway: dUMP from dCTP (dUTP route)
Step 1 of 2: dCTP deaminase (EC 3.5.4.13). Genes: dcd (Anamo_0208, I4BUB8)
  dCTP + H2O + H(+) = dUTP + NH4(+) [RHEA:22680]
Step 2 of 2: dUTP diphosphatase (EC 3.6.1.23). Genes: dut (Anamo_0605, I4BVE9)
  dUTP + H2O = dUMP + diphosphate + H(+) [RHEA:10248]

Pathway: dUMP biosynthesis (pyrimidine metabolism) in Acetomicrobium mobile DSM 13181.
